L-arabinan degradation in Prevotella dentalis DSM 3688

Class: Glycan metabolism. Proteins placed by automatic annotation (unreviewed entries).

Other members. Genes: Prede_1105 (F9D2E4)
